Glycerophospholipid metabolism in Lutispora thermophila DSM 19022

Class: Membrane lipid metabolism. Proteins placed by automatic annotation (unreviewed entries).

Member: glycerol-3-phosphate dehydrogenase [NAD(P)(+)] (EC 1.1.1.94); glycerol-3-phosphate dehydrogenase (NAD(+)) (EC 1.1.1.8). Genes: gpsA (SAMN02745176_00885, A0A1M6CQF6)
  sn-glycerol 3-phosphate + NAD(+) = dihydroxyacetone phosphate + NADH + H(+) [RHEA:11092]
  sn-glycerol 3-phosphate + NADP(+) = dihydroxyacetone phosphate + NADPH + H(+) [RHEA:11096]
